DNA replication - Desulfobacca acetoxidans
KEGG pathway dao03030
Organism: Desulfobacca acetoxidans (Prokaryotes > Bacteria > Thermodesulfobacteriota > Desulfobacca)
Projected from a reference pathway through KEGG orthologs, so not all of it need apply to this organism.
Only part of this genome's gene assignments is listed here.
Class: Genetic Information Processing > Replication and repair

Genes
  Desac_2405: DNA ligase [K01972; EC 6.5.1.2]
  Desac_2569: replicative DNA helicase [K02314; EC 5.6.2.3]
  Desac_0533: P4 alpha zinc-binding domain protein [K02316; EC 2.7.7.101]
  Desac_2868: DNA primase [K02316; EC 2.7.7.101]
  Desac_0173: DNA polymerase I [K02335; EC 2.7.7.7]
  Desac_1964: DNA polymerase III, alpha subunit [K02337; EC 2.7.7.7]
  Desac_0485: DNA polymerase III, beta subunit [K02338; EC 2.7.7.7]
  Desac_1743: DNA polymerase III, delta subunit [K02340; EC 2.7.7.7]
  Desac_2143: DNA polymerase III, delta prime subunit [K02341; EC 2.7.7.7]
  Desac_2446: DNA polymerase III, subunits gamma and tau [K02343; EC 2.7.7.7]
  Desac_1125: Ribonuclease H [K03469; EC 3.1.26.4]
  Desac_0748: Ribonuclease H [K03470; EC 3.1.26.4]
